Photosynthesis > calvin cycle > ribulose-1,5-bisphosphat carboxylase/oxygenase (RuBisCo) activity > RuBisCo assembly > CPN60 chaperonin heterodimer
Chenopodium quinoa, MapMan bin assignment (MapMan store resource 546)

Identifier: 1.2.1.2.1
Parent bin: Photosynthesis > calvin cycle > ribulose-1,5-bisphosphat carboxylase/oxygenase (RuBisCo) activity > RuBisCo assembly
Child terms with annotated genes: Photosynthesis > calvin cycle > ribulose-1,5-bisphosphat carboxylase/oxygenase (RuBisCo) activity > RuBisCo assembly > CPN60 chaperonin heterodimer > subunit alpha (4); Photosynthesis > calvin cycle > ribulose-1,5-bisphosphat carboxylase/oxygenase (RuBisCo) activity > RuBisCo assembly > CPN60 chaperonin heterodimer > subunit beta (6)

Photosynthesis > calvin cycle > ribulose-1,5-bisphosphat carboxylase/oxygenase (RuBisCo) activity > RuBisCo assembly > CPN60 chaperonin heterodimer > subunit alpha (4):
aur62017477-ra aur62022776-ra aur62029228-ra aur62037798-ra

Photosynthesis > calvin cycle > ribulose-1,5-bisphosphat carboxylase/oxygenase (RuBisCo) activity > RuBisCo assembly > CPN60 chaperonin heterodimer > subunit beta (6):
- aur62031879-ra
- aur62001281-ra
- aur62018567-ra
- aur62020851-ra
- aur62022174-ra
- aur62025725-ra
